A KEGG organism pathway
Organism: Tomitella fengzijianii (Prokaryotes > Bacteria > Actinomycetota > Tomitella)
The steps and any description are KEGG's general ones. This genome's genes are matched to them by orthology.

[Reaction sequence 1]
1) L-Glutamate => L-Glutamyl 5-phosphate. ATP + L-Glutamate <=> ADP + L-Glutamyl 5-phosphate (R00239, EC 2.7.2.11). Catalysed by glutamate 5-kinase: FO059_12870.
2) L-Glutamyl 5-phosphate => L-Glutamate 5-semialdehyde. L-Glutamate 5-semialdehyde + Orthophosphate + NADP+ <=> L-Glutamyl 5-phosphate + NADPH + H+ (R03313, EC 1.2.1.41). Catalysed by glutamate-5-semialdehyde dehydrogenase: FO059_12830.
3) L-Glutamate 5-semialdehyde <=> (S)-1-Pyrroline-5-carboxylate. L-Glutamate 5-semialdehyde <=> (S)-1-Pyrroline-5-carboxylate + H2O (R03314). Non-enzymatic.
4) (S)-1-Pyrroline-5-carboxylate <=> L-Proline. L-Proline + NADP+ <=> (S)-1-Pyrroline-5-carboxylate + NADPH + H+ (R01251, EC 1.5.1.2). Catalysed by pyrroline-5-carboxylate reductase: proC (FO059_14260).

[Further reactions]
- S-Adenosylmethioninamine + Putrescine => Spermidine. S-Adenosylmethioninamine + Putrescine <=> 5'-Methylthioadenosine + Spermidine (R01920, EC 2.5.1.16). Catalysed by spermidine synthase: FO059_08345.
- N4-Acetylaminobutanal => 4-Acetamidobutanoate. N4-Acetylaminobutanal + NAD+ + H2O <=> 4-Acetamidobutanoate + NADH + H+ (R05050, EC 1.2.1.3). Catalysed by aldehyde dehydrogenase (NAD+): FO059_07870, FO059_15730, FO059_16575.
- (S)-1-Pyrroline-5-carboxylate <=> L-Proline. L-Proline + NAD+ <=> (S)-1-Pyrroline-5-carboxylate + NADH + H+ (R01248, EC 1.5.1.2). Catalysed by pyrroline-5-carboxylate reductase: proC.
- 4-Guanidinobutanamide => 4-Guanidinobutanoate. 4-Guanidinobutanamide + H2O <=> 4-Guanidinobutanoate + Ammonia (R03180, EC 3.5.1.4). Catalysed by amidase: FO059_02920, FO059_05960, FO059_09535, FO059_12660.
- 4-Aminobutyraldehyde => 4-Aminobutanoate. 4-Aminobutyraldehyde + NADP+ + H2O <=> 4-Aminobutanoate + NADPH + H+ (R01986, EC 1.2.1.3). Catalysed by aldehyde dehydrogenase (NAD+): FO059_07870, FO059_15730, FO059_16575.
- 4-Aminobutyraldehyde => 4-Aminobutanoate. 4-Aminobutyraldehyde + NAD+ + H2O <=> 4-Aminobutanoate + NADH + H+ (R02549, EC 1.2.1.3). Catalysed by aldehyde dehydrogenase (NAD+): FO059_07870, FO059_15730, FO059_16575.
- Creatinine => N-Methylhydantoin. Creatinine + H2O <=> N-Methylhydantoin + Ammonia (R02922, EC 3.5.4.21). Catalysed by cytosine/creatinine deaminase: FO059_06480.
- L-1-Pyrroline-3-hydroxy-5-carboxylate => Hydroxyproline. Hydroxyproline + NAD+ <=> L-1-Pyrroline-3-hydroxy-5-carboxylate + NADH + H+ (R03291, EC 1.5.1.2). Catalysed by pyrroline-5-carboxylate reductase: proC.
- L-1-Pyrroline-3-hydroxy-5-carboxylate => Hydroxyproline. Hydroxyproline + NADP+ <=> L-1-Pyrroline-3-hydroxy-5-carboxylate + NADPH + H+ (R03293, EC 1.5.1.2). Catalysed by pyrroline-5-carboxylate reductase: proC.

[Other genes on the map]
- speB (FO059_17030): agmatinase [K25365; EC 3.5.3.7, 3.5.3.10]

The pathway described above: Arginine and proline metabolism - Tomitella fengzijianii
KEGG pathway toy00330
Class: Metabolism > Amino acid metabolism

[Modules complete in this genome]
- Proline biosynthesis, glutamate => proline (M00015)
